DTTP biosynthesis in Paenibacillus monticola

Class: Pyrimidine metabolism. Proteins placed by automatic annotation (unreviewed entries).

Member: thymidylate synthase (EC 2.1.1.45). Genes: thyA (GJB61_16270, A0A7X2H6X0)
  dUMP + (6R)-5,10-methylene-5,6,7,8-tetrahydrofolate = 7,8-dihydrofolate + dTMP [RHEA:12104]
